DTTP biosynthesis in Corynebacterium uterequi

Class: Pyrimidine metabolism. Proteins placed by automatic annotation (unreviewed entries).

Member: thymidylate synthase (EC 2.1.1.45). Genes: thyA (CUTER_03270, A0A0G3HHQ3)
  dUMP + (6R)-5,10-methylene-5,6,7,8-tetrahydrofolate = 7,8-dihydrofolate + dTMP [RHEA:12104]
Member: thymidylate synthase (FAD) (EC 2.1.1.148). Genes: thyX (CUTER_06630, A0A0G3HF07)
  dUMP + (6R)-5,10-methylene-5,6,7,8-tetrahydrofolate + NADPH + H(+) = dTMP + (6S)-5,6,7,8-tetrahydrofolate + NADP(+) [RHEA:29043]
